# Cytoskeleton organisation > microfilament network > actin organisation > regulator protein (CAP1)

Organism: Zostera marina
Source: MapMan bin assignment (PLAZA 5.0)

Genes assigned to this bin (2):
- Zosma06g02590
- Zosma04g03110

Identifier: 20.2.3.2
Parent bin: Cytoskeleton organisation > microfilament network > actin organisation
